A KEGG organism pathway
Organism: Peromyscus maniculatus bairdii (prairie deer mouse) (Eukaryotes > Animals > Mammals > Rodents)
Derived from the reference map by orthology, which does not show that the pathway is active here.
Only part of this genome's gene assignments is listed here.

[Reaction sequence 1]
Step 1: Uracil <=> 5,6-Dihydrouracil. 5,6-Dihydrouracil + NADP+ <=> Uracil + NADPH + H+ (R00978, EC 1.3.1.2). Catalysed by dihydropyrimidine dehydrogenase (NADP+): Dpyd (102921529).
Step 2: 5,6-Dihydrouracil <=> 3-Ureidopropionate. 5,6-Dihydrouracil + H2O <=> 3-Ureidopropionate (R02269, EC 3.5.2.2). Catalysed by dihydropyrimidinase: Dpys (102907061).
Step 3: 3-Ureidopropionate => beta-Alanine. 3-Ureidopropionate + H2O <=> beta-Alanine + CO2 + Ammonia (R00905, EC 3.5.1.6). Catalysed by beta-ureidopropionase: Upb1 (102925260).
Step 4: New starting compound: Thymine <=> (R)-5,6-Dihydrothymine. (R)-5,6-Dihydrothymine + NADP+ <=> Thymine + NADPH + H+ (R01415, EC 1.3.1.2). Catalysed by dihydropyrimidine dehydrogenase (NADP+): Dpyd.
Step 5: (R)-5,6-Dihydrothymine <=> (R)-3-Ureidoisobutyrate. (R)-5,6-Dihydrothymine + H2O <=> (R)-3-Ureidoisobutyrate (R03055, EC 3.5.2.2). Catalysed by dihydropyrimidinase: Dpys.
Step 6: (R)-3-Ureidoisobutyrate => (R)-3-Amino-2-methylpropanoate. (R)-3-Ureidoisobutyrate + H2O <=> (R)-3-Amino-2-methylpropanoate + CO2 + Ammonia (R04666, EC 3.5.1.6). Catalysed by beta-ureidopropionase: Upb1.

[Reaction sequence 2]
Step 1: UMP <=> UDP. ATP + UMP <=> ADP + UDP (R00158, EC 2.7.4.14). Catalysed by UMP-CMP kinase: Cmpk1 (102909416).
Step 2: UDP <=> UTP. ATP + UDP <=> ADP + UTP (R00156, EC 2.7.4.6). Catalysed by nucleoside-diphosphate kinase: Nme6 (102903440), Nme7 (102909777), Nme3 (102922939), Nme4 (102925995), 102928554.
Step 3: UTP => CTP. ATP + UTP + Ammonia <=> ADP + Orthophosphate + CTP (R00571, EC 6.3.4.2). Catalysed by CTP synthase: Ctps1 (102912284), Ctps2 (102923883). Alternatively: ATP + UTP + L-Glutamine + H2O <=> ADP + Orthophosphate + CTP + L-Glutamate (R00573, EC 6.3.4.2). Catalysed by CTP synthase: Ctps1, Ctps2.
Step 4: CTP <=> CDP. ATP + CDP <=> ADP + CTP (R00570, EC 2.7.4.6). Catalysed by nucleoside-diphosphate kinase: Nme6, Nme7, Nme3, Nme4, 102928554.

[Reaction sequence 3 (genes listed for only part of it)]
Step 1: UDP => dUDP. dUDP + Thioredoxin disulfide + H2O <=> Thioredoxin + UDP (R02018, EC 1.17.4.1). Catalysed by ribonucleoside-diphosphate reductase subunit M1: Rrm1 (102921298); ribonucleoside-diphosphate reductase subunit M2: Rrm2b (102910782), Rrm2 (102928585).
Step 2: dUDP <=> dUTP. ATP + dUDP <=> ADP + dUTP (R02331, EC 2.7.4.6). Catalysed by nucleoside-diphosphate kinase: Nme6, Nme7, Nme3, Nme4, 102928554.
Step 3: dUTP => dUMP. dUTP + H2O <=> dUMP + Diphosphate (R02100, EC 3.6.1.23). Catalysed by dUTP diphosphatase: Dut (102926265).
Step 4: dUMP => dTMP. Reaction R02101 or R06613.
Step 5: dTMP => dTDP. ATP + dTMP <=> ADP + dTDP (R02094, EC 2.7.4.9). Catalysed by dTMP kinase: Dtymk (102916022).
Step 6: dTDP <=> dTTP. ATP + dTDP <=> ADP + dTTP (R02093, EC 2.7.4.6). Catalysed by nucleoside-diphosphate kinase: Nme6, Nme7, Nme3, Nme4, 102928554.

[Reaction sequence 4]
Step 1: ADP => dADP. dADP + Thioredoxin disulfide + H2O <=> Thioredoxin + ADP (R02017, EC 1.17.4.1). Catalysed by ribonucleoside-diphosphate reductase subunit M1: Rrm1; ribonucleoside-diphosphate reductase subunit M2: Rrm2b, Rrm2.
Step 2: dADP => dATP. ATP + dADP <=> ADP + dATP (R01137, EC 2.7.4.6). Catalysed by nucleoside-diphosphate kinase: Nme6, Nme7, Nme3, Nme4, 102928554.
Step 3: New starting compound: GDP => dGDP. dGDP + Thioredoxin disulfide + H2O <=> GDP + Thioredoxin (R02019, EC 1.17.4.1). Catalysed by ribonucleoside-diphosphate reductase subunit M1: Rrm1; ribonucleoside-diphosphate reductase subunit M2: Rrm2b, Rrm2.
Step 4: dGDP => dGTP. ATP + dGDP <=> ADP + dGTP (R01857, EC 2.7.4.6). Catalysed by nucleoside-diphosphate kinase: Nme6, Nme7, Nme3, Nme4, 102928554.
Step 5: New starting compound: CDP => dCDP. dCDP + Thioredoxin disulfide + H2O <=> Thioredoxin + CDP (R02024, EC 1.17.4.1). Catalysed by ribonucleoside-diphosphate reductase subunit M1: Rrm1; ribonucleoside-diphosphate reductase subunit M2: Rrm2b, Rrm2.
Step 6: dCDP <=> dCTP. ATP + dCDP <=> ADP + dCTP (R02326, EC 2.7.4.6). Catalysed by nucleoside-diphosphate kinase: Nme6, Nme7, Nme3, Nme4, 102928554.
Step 7: New starting compound: UDP => dUDP. Reaction R02018 (Rrm1, Rrm2b, Rrm2), as in step 1 of reaction sequence 3.
Step 8: dUDP <=> dUTP. Reaction R02331 (Nme6, Nme7, Nme3, Nme4, 102928554), as in step 2 of reaction sequence 3.

[Reaction sequence 5]
Step 1: L-Glutamine => Carbamoyl phosphate. 2 ATP + L-Glutamine + HCO3- + H2O <=> 2 ADP + Orthophosphate + L-Glutamate + Carbamoyl phosphate (R00575, EC 6.3.5.5). Catalysed by carbamoyl-phosphate synthase / aspartate carbamoyltransferase / dihydroorotase: Cad (102925768).
Step 2: Carbamoyl phosphate => N-Carbamoyl-L-aspartate. Carbamoyl phosphate + L-Aspartate <=> Orthophosphate + N-Carbamoyl-L-aspartate (R01397, EC 2.1.3.2). Catalysed by carbamoyl-phosphate synthase / aspartate carbamoyltransferase / dihydroorotase: Cad.
Step 3: N-Carbamoyl-L-aspartate <=> (S)-Dihydroorotate. (S)-Dihydroorotate + H2O <=> N-Carbamoyl-L-aspartate (R01993, EC 3.5.2.3). Catalysed by carbamoyl-phosphate synthase / aspartate carbamoyltransferase / dihydroorotase: Cad.
Step 4: (S)-Dihydroorotate <=> Orotate. (S)-Dihydroorotate + Quinone <=> Orotate + Hydroquinone (R01868, EC 1.3.5.2). Catalysed by dihydroorotate dehydrogenase: Dhodh (102911544).
Step 5: Orotate + 5-Phospho-alpha-D-ribose 1-diphosphate <=> Orotidine 5'-phosphate. Orotidine 5'-phosphate + Diphosphate <=> Orotate + 5-Phospho-alpha-D-ribose 1-diphosphate (R01870, EC 2.4.2.10). Catalysed by uridine monophosphate synthetase: Umps (102913153).
Step 6: Orotidine 5'-phosphate => UMP. Orotidine 5'-phosphate <=> UMP + CO2 (R00965, EC 4.1.1.23). Catalysed by uridine monophosphate synthetase: Umps.

[Further reactions]
UMP => Uridine. UMP + H2O <=> Uridine + Orthophosphate (R00963, EC 3.1.3.5). Catalysed by 5'-nucleotidase: Nt5c (102903565), Nt5c1a (102909027), Nt5c1b (102913615), Nt5c2 (102914040), Nt5m (102919452), 102924138; 5'-nucleotidase: Nt5e (102913307).
Uridine => UMP. ATP + Uridine <=> ADP + UMP (R00964, EC 2.7.1.48). Catalysed by uridine kinase: Uck2 (102913718), Uckl1 (102919762), Uck1 (102927535).
Uridine => UMP. UTP + Uridine <=> UDP + UMP (R00967). Catalysed by uridine kinase: Uck2, Uckl1, Uck1.
Uridine => UMP. GTP + Uridine <=> GDP + UMP (R00968, EC 2.7.1.48). Catalysed by uridine kinase: Uck2, Uckl1, Uck1.
Uridine => UMP. ITP + Uridine <=> IDP + UMP (R00970). Catalysed by uridine kinase: Uck2, Uckl1, Uck1.
Uridine <=> Uracil. Uridine + Orthophosphate <=> Uracil + alpha-D-Ribose 1-phosphate (R01876, EC 2.4.2.3). Catalysed by uridine phosphorylase: Upp1 (102910621), Upp2 (102913625).
Uridine => UMP. dGTP + Uridine <=> dGDP + UMP (R01880). Catalysed by uridine kinase: Uck2, Uckl1, Uck1.
Uridine => UMP. dTTP + Uridine <=> dTDP + UMP (R02097). Catalysed by uridine kinase: Uck2, Uckl1, Uck1.
Uridine => UMP. dCTP + Uridine <=> dCDP + UMP (R02327). Catalysed by uridine kinase: Uck2, Uckl1, Uck1.
Uridine => UMP. dUTP + Uridine <=> dUDP + UMP (R02332). Catalysed by uridine kinase: Uck2, Uckl1, Uck1.
UDP => UMP. UDP + H2O <=> UMP + Orthophosphate (R00155, EC 3.6.1.5, 3.6.1.6). Catalysed by apyrase: Entpd8 (102910996), Entpd3 (102912715); ectonucleoside triphosphate diphosphohydrolase 5/6: Entpd6 (102907560), Entpd5 (102927433); soluble calcium-activated nucleotidase 1: Cant1 (102908910); ectonucleoside triphosphate diphosphohydrolase 4: Entpd4 (102903833).
dUMP => dUDP. ATP + dUMP <=> ADP + dUDP (R02098, EC 2.7.4.9). Catalysed by dTMP kinase: Dtymk.
dUMP => Deoxyuridine. dUMP + H2O <=> Deoxyuridine + Orthophosphate (R02102, EC 3.1.3.5, 3.1.3.89). Catalysed by 5'-nucleotidase: Nt5c, Nt5c1a, Nt5c1b, Nt5c2, Nt5m, 102924138; 5'-deoxynucleotidase: Hddc2 (102926524); 5'-nucleotidase: Nt5e.
Deoxyuridine => dUMP. ATP + Deoxyuridine <=> ADP + dUMP (R02099, EC 2.7.1.21). Catalysed by thymidine kinase: Tk1 (102904695), Tk2 (102919785).
Deoxyuridine <=> Uracil. Deoxyuridine + Orthophosphate <=> Uracil + 2-Deoxy-D-ribose 1-phosphate (R02484, EC 2.4.2.3, 2.4.2.4). Catalysed by uridine phosphorylase: Upp1, Upp2; thymidine phosphorylase: Tymp (102920189).
dTMP => Thymidine. dTMP + H2O <=> Thymidine + Orthophosphate (R01569, EC 3.1.3.5, 3.1.3.89). Catalysed by 5'-nucleotidase: Nt5c, Nt5c1a, Nt5c1b, Nt5c2, Nt5m, 102924138; 5'-deoxynucleotidase: Hddc2; 5'-nucleotidase: Nt5e.
Thymidine => dTMP. ATP + Thymidine <=> ADP + dTMP (R01567, EC 2.7.1.21). Catalysed by thymidine kinase: Tk1, Tk2.
Thymidine <=> Thymine + 2-Deoxy-D-ribose 1-phosphate. Thymidine + Orthophosphate <=> Thymine + 2-Deoxy-D-ribose 1-phosphate (R01570, EC 2.4.2.4). Catalysed by thymidine phosphorylase: Tymp.
dTDP => dTMP. dTDP + H2O <=> dTMP + Orthophosphate (R02092, EC 3.6.1.5). Catalysed by apyrase: Entpd8, Entpd3.
dTTP => dTDP. dTTP + H2O <=> dTDP + Orthophosphate (R02095, EC 3.6.1.5). Catalysed by apyrase: Entpd8, Entpd3.
dTTP => dTMP. dTTP + H2O <=> dTMP + Diphosphate (R11323, EC 3.6.1.9). Catalysed by ectonucleotide pyrophosphatase/phosphodiesterase family member 1/3: Enpp1 (102908682), Enpp3 (102908998).
UTP => UDP. UTP + H2O <=> UDP + Orthophosphate (R00159, EC 3.6.1.5). Catalysed by apyrase: Entpd8, Entpd3.
UTP => UMP. UTP + H2O <=> UMP + Diphosphate (R00662, EC 3.6.1.9). Catalysed by ectonucleotide pyrophosphatase/phosphodiesterase family member 1/3: Enpp1, Enpp3.
CTP => CMP. CTP + H2O <=> CMP + Diphosphate (R00515, EC 3.6.1.9). Catalysed by ectonucleotide pyrophosphatase/phosphodiesterase family member 1/3: Enpp1, Enpp3.
Cytidine => CMP. ATP + Cytidine <=> ADP + CMP (R00513, EC 2.7.1.48). Catalysed by uridine kinase: Uck2, Uckl1, Uck1.
CMP => Cytidine. CMP + H2O <=> Cytidine + Orthophosphate (R00511, EC 3.1.3.5). Catalysed by 5'-nucleotidase: Nt5c, Nt5c1a, Nt5c1b, Nt5c2, Nt5m, 102924138; 5'-nucleotidase: Nt5e.
Cytidine => CMP. UTP + Cytidine <=> UDP + CMP (R00516). Catalysed by uridine kinase: Uck2, Uckl1, Uck1.
CMP <=> CDP. ATP + CMP <=> ADP + CDP (R00512, EC 2.7.4.14). Catalysed by UMP-CMP kinase: Cmpk1.
CDP => CMP. CDP + H2O <=> CMP + Orthophosphate (R00514, EC 3.6.1.5). Catalysed by apyrase: Entpd8, Entpd3.
dCTP => dCMP. dCTP + H2O <=> dCMP + Diphosphate (R01668, EC 3.6.1.12). Catalysed by dCTP diphosphatase: Dctpp1 (102911273).
dCMP => dUMP. dCMP + H2O <=> dUMP + Ammonia (R01663, EC 3.5.4.12). Catalysed by dCMP deaminase: Dctd (102914784).
dCMP => Deoxycytidine. dCMP + H2O <=> Deoxycytidine + Orthophosphate (R01664, EC 3.1.3.5, 3.1.3.89). Catalysed by 5'-nucleotidase: Nt5c, Nt5c1a, Nt5c1b, Nt5c2, Nt5m, 102924138; 5'-deoxynucleotidase: Hddc2; 5'-nucleotidase: Nt5e.
Deoxycytidine => dCMP. ATP + Deoxycytidine <=> ADP + dCMP (R01666, EC 2.7.1.74). Catalysed by deoxycitidine/deoxyadenosine/deoxyguanosine kinase: Dck (102910610).
dCMP <=> dCDP. ATP + dCMP <=> ADP + dCDP (R01665, EC 2.7.4.14). Catalysed by UMP-CMP kinase: Cmpk1.
2'-Deoxy-5-hydroxymethylcytidine-5'-diphosphate => 2'-Deoxy-5-hydroxymethylcytidine-5'-triphosphate. 2'-Deoxy-5-hydroxymethylcytidine-5'-diphosphate + ATP <=> 2'-Deoxy-5-hydroxymethylcytidine-5'-triphosphate + ADP (R00139, EC 2.7.4.6). Catalysed by nucleoside-diphosphate kinase: Nme6, Nme7, Nme3, Nme4, 102928554.
Deoxycytidine => Deoxyuridine. Deoxycytidine + H2O <=> Deoxyuridine + Ammonia (R02485, EC 3.5.4.5). Catalysed by cytidine deaminase: Cda (102905275).
Cytidine => CMP. GTP + Cytidine <=> GDP + CMP (R00517, EC 2.7.1.48). Catalysed by uridine kinase: Uck2, Uckl1, Uck1.
Cytidine => CMP. dATP + Cytidine <=> dADP + CMP (R01548). Catalysed by uridine kinase: Uck2, Uckl1, Uck1.
Cytidine => Uridine. Cytidine + H2O <=> Uridine + Ammonia (R01878, EC 3.5.4.5). Catalysed by cytidine deaminase: Cda.
Cytidine => CMP. dGTP + Cytidine <=> dGDP + CMP (R02091). Catalysed by uridine kinase: Uck2, Uckl1, Uck1.
Cytidine => CMP. dCTP + Cytidine <=> dCDP + CMP (R02371). Catalysed by uridine kinase: Uck2, Uckl1, Uck1.
Cytidine => CMP. dUTP + Cytidine <=> dUDP + CMP (R02372). Catalysed by uridine kinase: Uck2, Uckl1, Uck1.
CTP => CDP. CTP + H2O <=> CDP + Orthophosphate (R00569, EC 3.6.1.5). Catalysed by apyrase: Entpd8, Entpd3.
P1,P4-Bis(5'-uridyl) tetraphosphate => UTP. P1,P4-Bis(5'-uridyl) tetraphosphate + H2O <=> UTP + UMP (R00969, EC 3.6.1.17). Catalysed by bis(5'-nucleosidyl)-tetraphosphatase: Nudt2 (102929149).

Name of this pathway: Pyrimidine metabolism - Peromyscus maniculatus bairdii (prairie deer mouse)
KEGG pathway pmav00240
Class: Metabolism > Nucleotide metabolism

[Modules complete in this genome]
Pyrimidine degradation, uracil => beta-alanine, thymine => 3-aminoisobutanoate (M00046)
Pyrimidine ribonucleotide biosynthesis, UMP => UDP/UTP,CDP/CTP (M00052)
Deoxyribonucleotide biosynthesis, ADP/GDP/CDP/UDP => dATP/dGTP/dCTP/dUTP (M00053)
Pyrimidine deoxyribonucleotide biosynthesis, UDP => dTTP (M00938)
